Organism: Peribacillus muralis. Proteins placed by automatic annotation (unreviewed entries).

Sub-pathway: S-adenosyl-L-methionine from L-methionine
Step 1 of 1: methionine adenosyltransferase (EC 2.5.1.6). Genes: metK (ABE28_020655, A0A1B3XU92)
  L-methionine + ATP + H2O = S-adenosyl-L-methionine + phosphate + diphosphate [RHEA:21080]

Pathway: S-adenosyl-L-methionine biosynthesis (amino-acid biosynthesis) in Peribacillus muralis.
